Organism: Hordeum vulgare
Source: MapMan bin assignment (PLAZA 5.0)

Genes assigned to this bin (1):
- Horvu_MOREX_1H01G212500

MapMan bin: Cellular respiration > oxidative phosphorylation > ATP synthase complex > peripheral MF1 subcomplex > subunit gamma
Identifier: 2.4.6.2.3
Parent bin: Cellular respiration > oxidative phosphorylation > ATP synthase complex > peripheral MF1 subcomplex
